Organism: Sinanaerobacter chloroacetimidivorans. Proteins placed by automatic annotation (unreviewed entries).

Sub-pathway: formate from pyruvate
Step 1 of 1: formate C-acetyltransferase (EC 2.3.1.54). Genes: pflB (KCX82_19050, A0A8J7W6C0)
  formate + acetyl-CoA = pyruvate + CoA [RHEA:11844]

Pathway: pyruvate fermentation (fermentation) in Sinanaerobacter chloroacetimidivorans.
